Gut microbiome atlas model msp_1294: Fatty Acid Degradation
Organism: unclassified Veillonella (metagenomic species pangenome msp_1294)
5 reactions.
The model file names no subsystems; reactions are grouped by the subsystem or pathway that their identifiers have in BiGG, VMH, KEGG or MetaCyc, so a group may be only a fragment of its pathway.

reaction | equation | compartment | EC | gene rule | PMID
Acetyl-CoA:acetyl-CoA C-acetyltransferase | CoA + Acetoacetyl-CoA -> 2 Acetyl-CoA | cytosol | 2.3.1.16, 2.3.1.9 | - | -
(S)-3-Hydroxybutanoyl-CoA hydro-lyase | (S)-3-Hydroxybutyryl-CoA <-> H2O + Crotonyl-CoA | cytosol | 4.2.1.17 | - | -
Butanoyl-CoA:oxygen 2-oxidoreductase | Crotonyl-CoA + FADH2 -> FAD + Butyryl-CoA | cytosol | 1.3.3.6, 1.3.99.2, 1.3.99.3, 1.3.99.- | - | -
Hexanoyl-CoA:(acceptor) 2,3-oxidoreductase | FADH2 + (2E)-Hexenoyl-CoA -> FAD + Hexanoyl-CoA | cytosol | 1.3.3.6, 1.3.99.2, 1.3.99.3, 1.3.99.13, 1.3.99.- | - | -
primary_alcohol:NAD+ oxidoreductase | NADH + H+ + RCHO -> NAD + 1-Alcohol | cytosol | 1.1.1.1, 1.1.1.71 | - | -